Pathway: Methane metabolism - Rhizobium jaguaris
KEGG pathway rjg00680
Organism: Rhizobium jaguaris (Prokaryotes > Bacteria > Alphaproteobacteria > Rhizobium)
Projected from a reference pathway through KEGG orthologs, so not all of it need apply to this organism.
Class: Metabolism > Energy metabolism

Methane is metabolized principally by methanotrophs and methanogens in the global carbon cycle. Methanotrophs consume methane as the only source of carbon, while methanogens produce methane as a metabolic byproduct. Methylotrophs, which are microorganisms that can obtain energy for growth by oxidizing one-carbon compounds, such as methanol and methane, are situated between methanotrophs and methanogens. Methanogens can obtain energy for growth by converting a limited number of substrates to methane under anaerobic conditions. Three types of methanogenic pathways are known: CO2 to methane, methanol to methane, and acetate to methane. Methanogens use 2-mercaptoethanesulfonate (CoM; coenzyme M) as the terminal methyl carrier in methanogenesis and have four enzymes for CoM biosynthesis. Coenzyme B-Coenzyme M heterodisulfide reductase (Hdr), requiring for the final reaction steps of methanogenic pathway, is divided into two types: cytoplasmic HdrABC in most methanogens and membrane-bound HdrED in Methanosarcina species. In methanotrophs and methyltrophs methane is oxidized to form formaldehyde, which is at the diverging point for further oxidation to CO2 for energy source and assimilation for biosynthesis. There are three pathways that convert formaldehyde to C2 or C3 compounds: serine pathway, ribulose monophosphate pathway, and xylulose monophosphate pathway. The first two pathways are found in prokaryotes and the third is found in yeast. As a special case of methylotrophs, various amines can be used as carbon sources in trimethylamine metabolism.

Serine biosynthesis, glycerate-3P => serine (module M00020, complete in this genome):
Step 1: 3-Phospho-D-glycerate => 3-Phosphonooxypyruvate. 3-Phospho-D-glycerate + NAD+ <=> 3-Phosphonooxypyruvate + NADH + H+ (R01513, EC 1.1.1.95). Catalysed by D-3-phosphoglycerate dehydrogenase / 2-oxoglutarate reductase: CCGE525_16840, CCGE525_31850.
Step 2: 3-Phosphonooxypyruvate => O-Phospho-L-serine. O-Phospho-L-serine + 2-Oxoglutarate <=> 3-Phosphonooxypyruvate + L-Glutamate (R04173, EC 2.6.1.52). Catalysed by phosphoserine aminotransferase: CCGE525_16845.
Step 3: O-Phospho-L-serine => L-Serine. O-Phospho-L-serine + H2O <=> L-Serine + Orthophosphate (R00582, EC 3.1.3.3). Catalysed by phosphoserine phosphatase: serB (CCGE525_12530).

Further reactions:
- Glycine => L-Serine. 5,10-Methylenetetrahydrofolate + Glycine + H2O <=> Tetrahydrofolate + L-Serine (R00945, EC 2.1.2.1). Catalysed by glycine hydroxymethyltransferase: CCGE525_07700.
- D-Glycerate => 2-Phospho-D-glycerate. D-Glycerate + ATP <=> 2-Phospho-D-glycerate + ADP (R08572, EC 2.7.1.165). Catalysed by glycerate 2-kinase: CCGE525_16555, CCGE525_37945.
- 2-Phospho-D-glycerate <=> Phosphoenolpyruvate. 2-Phospho-D-glycerate <=> Phosphoenolpyruvate + H2O (R00658, EC 4.2.1.11). Catalysed by enolase 1/2/3: CCGE525_09865.
- Oxaloacetate => (S)-Malate. (S)-Malate + NAD+ <=> Oxaloacetate + NADH + H+ (R00342, EC 1.1.1.37). Catalysed by malate dehydrogenase: mdh (CCGE525_19835).
- Acetate <=> Acetyl phosphate. ATP + Acetate <=> ADP + Acetyl phosphate (R00315, EC 2.7.2.1). Catalysed by acetate kinase: CCGE525_22225.
- Acetyl phosphate <=> Acetyl-CoA. Acetyl-CoA + Orthophosphate <=> CoA + Acetyl phosphate (R00230, EC 2.3.1.8). Catalysed by phosphate acetyltransferase: CCGE525_22230.
- Acetate <=> Acetyl-CoA. ATP + Acetate + CoA <=> AMP + Diphosphate + Acetyl-CoA (R00235, EC 6.2.1.1). Catalysed by acetyl-CoA synthetase: CCGE525_19190, acs (CCGE525_22080), acs (CCGE525_34295).
- [5-(Aminomethyl)furan-3-yl]methyl phosphate => [5-(Aminomethyl)furan-3-yl]methyl diphosphate. [5-(Aminomethyl)furan-3-yl]methyl phosphate + ATP <=> [5-(Aminomethyl)furan-3-yl]methyl diphosphate + ADP (R11039, EC 2.7.4.31). Catalysed by 5-(aminomethyl)-3-furanmethanol phosphate kinase: CCGE525_35270.
- (2R)-3-Sulfolactate => 3-Sulfopyruvate. (2R)-3-Sulfolactate + NAD+ <=> 3-Sulfopyruvate + NADH + H+ (R07136, EC 1.1.1.337, 1.1.1.37). Catalysed by malate dehydrogenase: mdh; L-2-hydroxycarboxylate dehydrogenase (NAD+): CCGE525_30300.
- Trimethylamine => 2-(Methylthio)ethanesulfonate. Trimethylamine + Coenzyme M <=> 2-(Methylthio)ethanesulfonate + Dimethylamine (R09124, EC 2.1.1.250). Catalysed by trimethylamine---corrinoid protein Co-methyltransferase: CCGE525_00605, CCGE525_12145, CCGE525_14565.
- Glycerone phosphate <=> D-Fructose 1,6-bisphosphate. D-Fructose 1,6-bisphosphate <=> Glycerone phosphate + D-Glyceraldehyde 3-phosphate (R01068, EC 4.1.2.13). Catalysed by fructose-bisphosphate aldolase, class I: CCGE525_17115, CCGE525_31880.
- L-Serine => 5,10-Methylenetetrahydromethanopterin. L-Serine + 5,6,7,8-Tetrahydromethanopterin <=> 5,10-Methylenetetrahydromethanopterin + Glycine + H2O (R09099, EC 2.1.2.1). Catalysed by glycine hydroxymethyltransferase: CCGE525_07700.
- 2-Phospho-D-glycerate <=> 3-Phospho-D-glycerate (R01518, EC 5.4.2.11). Catalysed by 2,3-bisphosphoglycerate-dependent phosphoglycerate mutase: CCGE525_01325.
- Formate => CO2. Formate + NAD+ <=> H+ + CO2 + NADH (R00519, EC 1.17.1.9). Catalysed by formate dehydrogenase major subunit: CCGE525_19595; formate dehydrogenase iron-sulfur subunit: CCGE525_19600; formate dehydrogenase subunit delta: CCGE525_19580; formate dehydrogenase subunit gamma: CCGE525_19605.
- Formaldehyde <=> S-(Hydroxymethyl)glutathione. Glutathione + Formaldehyde <=> S-(Hydroxymethyl)glutathione (R06982, EC 4.4.1.22). Catalysed by S-(hydroxymethyl)glutathione synthase: gfa (CCGE525_10885).
- S-(Hydroxymethyl)glutathione => S-Formylglutathione. S-(Hydroxymethyl)glutathione + NAD+ <=> S-Formylglutathione + NADH + H+ (R06983, EC 1.1.1.284). Catalysed by S-(hydroxymethyl)glutathione dehydrogenase / alcohol dehydrogenase: CCGE525_10880, CCGE525_24635.
- S-Formylglutathione => Formate. S-Formylglutathione + H2O <=> Formate + Glutathione (R00527, EC 3.1.2.12). Catalysed by S-formylglutathione hydrolase: fghA (CCGE525_10895).
- Methylamine => N-Methyl-L-glutamate. Methylamine + L-Glutamate <=> Ammonia + N-Methyl-L-glutamate (R01586, EC 2.1.1.21). Catalysed by methylamine---glutamate N-methyltransferase subunit A: CCGE525_22830; methylamine---glutamate N-methyltransferase subunit B: CCGE525_22835; methylamine---glutamate N-methyltransferase subunit C: CCGE525_22840.
- N-Methyl-L-glutamate => Formaldehyde. N-Methyl-L-glutamate + Acceptor + H2O <=> L-Glutamate + Formaldehyde + Reduced acceptor (R00609, EC 1.5.99.5). Catalysed by methylglutamate dehydrogenase subunit A: CCGE525_15995, CCGE525_22815; methylglutamate dehydrogenase subunit B: CCGE525_15990, CCGE525_22810; methylglutamate dehydrogenase subunit C: CCGE525_15985, CCGE525_22805; methylglutamate dehydrogenase subunit D: CCGE525_15980, CCGE525_22800.
- Trimethylamine => Trimethylamine N-oxide. Trimethylamine + NADPH + H+ + Oxygen <=> Trimethylamine N-oxide + NADP+ + H2O (R05623, EC 1.14.13.148). Catalysed by trimethylamine monooxygenase: CCGE525_22880.
- Trimethylamine N-oxide => Dimethylamine. Trimethylamine N-oxide <=> Dimethylamine + Formaldehyde (R02512, EC 4.1.2.32). Catalysed by trimethylamine-oxide aldolase: CCGE525_22890.

Modules complete in this genome:
- Serine biosynthesis, glycerate-3P => serine (M00020)
